Organism: Quercus lobata
Source: MapMan bin assignment (PLAZA 5.0)

Genes assigned to this bin (1):
- LOC115954853 (protein FIZZY-RELATED 3)

MapMan bin: Cell cycle organisation > mitosis and meiosis > metaphase to anaphase transition > Anaphase-Promoting Complex/Cyclosome (APC/C)-dependent ubiquitination > activator protein (FZR)
Identifier: 13.3.3.1.3
Parent bin: Cell cycle organisation > mitosis and meiosis > metaphase to anaphase transition > Anaphase-Promoting Complex/Cyclosome (APC/C)-dependent ubiquitination
